CDP-diacylglycerol biosynthesis in Oxyruncus cristatus

Class: Phospholipid metabolism. Proteins placed by automatic annotation (unreviewed entries).

Sub-pathway: CDP-diacylglycerol from sn-glycerol 3-phosphate
Step 3 of 3: phosphatidate cytidylyltransferase (EC 2.7.7.41). Genes: Cds1 (OXYCRI_R10192, A0A7L0ZSG4)
  a 1,2-diacyl-sn-glycero-3-phosphate + CTP + H(+) = a CDP-1,2-diacyl-sn-glycerol + diphosphate [RHEA:16229]
  1-octadecanoyl-2-(9Z-octadecenoyl)-sn-glycero-3-phosphate + CTP + H(+) = 1-octadecanoyl-2-(9Z-octadecenoyl)-sn-glycero-3-cytidine-5'-diphosphate + diphosphate [RHEA:45664]
  1,2-di-(9Z-octadecenoyl)-sn-glycero-3-phosphate + CTP + H(+) = 1,2-di-(9Z-octadecenoyl)-sn-glycero-3-cytidine-5'-diphosphate + diphosphate [RHEA:45676]
  1,2-di-(5Z,8Z,11Z,14Z)-eicosatetraenoyl-sn-glycero-3-phosphate + CTP + H(+) = 1,2-di-(5Z,8Z,11Z,14Z-eicosatetraenoyl)-sn-glycero-3-cytidine-5'-diphosphate + diphosphate [RHEA:45656]
  1,2-di-(9Z,12Z-octadecadienoyl)-sn-glycero-3-phosphate + CTP + H(+) = 1,2-di-(9Z,12Z-octadecadienoyl)-sn-glycero-3-cytidine-5'-diphosphate + diphosphate [RHEA:45672]
  1-octadecanoyl-2-(9Z,12Z-octadecadienoyl)-sn-glycero-3-phosphate + CTP + H(+) = 1-octadecanoyl-2-(9Z,12Z-octadecadienoyl)-sn-glycero-3-cytidine-5'-diphosphate + diphosphate [RHEA:45660]
  1-hexadecanoyl-2-(5Z,8Z,11Z,14Z-eicosatetraenoyl)-sn-glycero-3-phosphate + CTP + H(+) = 1-hexadecanoyl-2-(5Z,8Z,11Z,14Z-eicosatetraenoyl)-sn-glycero-3-cytidine-5'-diphosphate + diphosphate [RHEA:45652]
  1-octadecanoyl-2-(4Z,7Z,10Z,13Z,16Z,19Z-docosahexaenoyl)-sn-glycero-3-phosphate + CTP + H(+) = 1-octadecanoyl-2-(4Z,7Z,10Z,13Z,16Z,19Z-docosahexaenoyl)-sn-glycero-3-cytidine-5'-diphosphate + diphosphate [RHEA:45668]
  1-octadecanoyl-2-(5Z,8Z,11Z,14Z-eicosatetraenoyl)-sn-glycero-3-phosphate + CTP + H(+) = 1-octadecanoyl-2-(5Z,8Z,11Z,14Z-eicosatetraenoyl)-sn-glycero-3-cytidine-5'-diphosphate + diphosphate [RHEA:45648]
Step 3 of 3: phosphatidate cytidylyltransferase (EC 2.7.7.41). Genes: Cds2 (OXYCRI_R10178, A0A7L0ZW91)
  a 1,2-diacyl-sn-glycero-3-phosphate + CTP + H(+) = a CDP-1,2-diacyl-sn-glycerol + diphosphate [RHEA:16229]
  1,2-di-(9Z-octadecenoyl)-sn-glycero-3-phosphate + CTP + H(+) = 1,2-di-(9Z-octadecenoyl)-sn-glycero-3-cytidine-5'-diphosphate + diphosphate [RHEA:45676]
  1-hexadecanoyl-2-(5Z,8Z,11Z,14Z-eicosatetraenoyl)-sn-glycero-3-phosphate + CTP + H(+) = 1-hexadecanoyl-2-(5Z,8Z,11Z,14Z-eicosatetraenoyl)-sn-glycero-3-cytidine-5'-diphosphate + diphosphate [RHEA:45652]
  1-octadecanoyl-2-(9Z,12Z-octadecadienoyl)-sn-glycero-3-phosphate + CTP + H(+) = 1-octadecanoyl-2-(9Z,12Z-octadecadienoyl)-sn-glycero-3-cytidine-5'-diphosphate + diphosphate [RHEA:45660]
  1-octadecanoyl-2-(5Z,8Z,11Z,14Z-eicosatetraenoyl)-sn-glycero-3-phosphate + CTP + H(+) = 1-octadecanoyl-2-(5Z,8Z,11Z,14Z-eicosatetraenoyl)-sn-glycero-3-cytidine-5'-diphosphate + diphosphate [RHEA:45648]
  1,2-di-(9Z,12Z-octadecadienoyl)-sn-glycero-3-phosphate + CTP + H(+) = 1,2-di-(9Z,12Z-octadecadienoyl)-sn-glycero-3-cytidine-5'-diphosphate + diphosphate [RHEA:45672]
  1-octadecanoyl-2-(9Z-octadecenoyl)-sn-glycero-3-phosphate + CTP + H(+) = 1-octadecanoyl-2-(9Z-octadecenoyl)-sn-glycero-3-cytidine-5'-diphosphate + diphosphate [RHEA:45664]
  1-octadecanoyl-2-(4Z,7Z,10Z,13Z,16Z,19Z-docosahexaenoyl)-sn-glycero-3-phosphate + CTP + H(+) = 1-octadecanoyl-2-(4Z,7Z,10Z,13Z,16Z,19Z-docosahexaenoyl)-sn-glycero-3-cytidine-5'-diphosphate + diphosphate [RHEA:45668]
  1,2-di-(5Z,8Z,11Z,14Z)-eicosatetraenoyl-sn-glycero-3-phosphate + CTP + H(+) = 1,2-di-(5Z,8Z,11Z,14Z-eicosatetraenoyl)-sn-glycero-3-cytidine-5'-diphosphate + diphosphate [RHEA:45656]

Not placed at a step:
Other members. Genes: Tamm41 (OXYCRI_R02937, A0A7L0ZZS1)
